AGORA2 Bacteroides thetaiotaomicron ERR2221312: Chondroitin sulfate degradation
Organism: Bacteroides thetaiotaomicron ERR2221312
7 reactions.

1. Chondroitin sulfate lyase ABC, CS_A, periplasmatic (CSABCASE_A_epp)
   chondroitin sulfate A (GalNAc4S-GlcA) proteoglycan + 2 Water => 2 Dimer GalNAc4S-GlcA + Not degradable product CSABCPASE_A/B, Gal4S-Gal-Xyl-L-Ser-protein  (periplasm)

2. chondro-4-sulfatase, periplasmatic (CS4TASEpp)
   Dimer GalNAc4S-GlcA + Water => Dimer GalNAc-GlcA + proton + sulfate  (periplasm)

3. beta-glucuronidase/ chondroitinase, periplasmatic (GLCAASEepp)
   Dimer GalNAc-GlcA + Water => N-acetyl-D-galactosamine + D-glucuronate  (periplasm)

4. Chondroitin sulfate lyase ABC, CS_B, periplasmatic (CSABCASE_B_epp)
   chondroitin sulfate B / dermatan sulfate (IdoA2S-GalNAc4S) proteoglycan + 2 Water => Dimer GalNAc4S-GlcA + Not degradable product CSABCPASE_A/B, Gal4S-Gal-Xyl-L-Ser-protein + Dimer GalNAc4S-IdoA2S  (periplasm)

5. chondro-4-sulfatase, periplasmatic (CS4TASE2pp)
   Dimer GalNAc4S-IdoA2S + Water => Dimer GalNAc-IdoA2S + proton + sulfate  (periplasm)

6. Chondroitin sulfate lyase ABC, CS_C, periplasmatic (CSABCASE_C_epp)
   chondroitin sulfate C (GalNAc6S-GlcA) proteoglycan + 2 Water => 2 Dimer GalNAc6S-GlcA + Not degradable product CSABCPASE_C, Gal6S-Gal-Xyl-L-Ser-protein  (periplasm)

7. chondro-6-sulfatase, periplasmatic (CS6TASEpp)
   Dimer GalNAc6S-GlcA + Water => Dimer GalNAc-GlcA + proton + sulfate  (periplasm)